Drug metabolism in Prevotella bryantii B14
Subsystem of AGORA2 Prevotella bryantii B14, a genome-scale metabolic model of Prevotella bryantii B14, version 2.01. It holds 176 reactions and 7 genes.
Reactions are grouped by the subsystem they have in other AGORA2 strains.

1. 1-hydroxy S-ibuprofen beta-glucuronidase  extracellular, periplasmatic
   1-hydroxy S-ibuprofen-glucuronide + H2O -> 1-hydroxy S-ibuprofen + D-glucuronate + H+  (periplasm)

2. 1-OH-midazolam-glucuronide beta-glucuronidase  extracellular, periplasmatic
   1-OH-midazolam-glucuronide + H2O -> 1-OH-midazolam + D-glucuronate  (periplasm)

3. 2-hydroxy-atorvastatin-acyl-glucuronide beta-glucuronidase  extracellular, periplasmatic
   2-hydroxy-atorvastatin-acyl-glucuronide + H2O -> 2-hydroxy-atorvastatin-acid / ortho-hydroxy-atorvastatin acid + D-glucuronate + H+  (periplasm)

4. 2-hydroxy-atorvastatin-lactone-glucuronide beta-glucuronidase  extracellular, periplasmatic
   2-hydroxy-atorvastatin-lactone-glucuronide + H2O -> 2-hydroxy-atorvastatin-lactone / ortho-hydroxy-atorvastatin lactone + D-glucuronate  (periplasm)

5. 2-hydroxy-S-ibuprofen beta-glucuronidase  extracellular, periplasmatic
   2-hydroxy S-ibuprofen-glucuronide + H2O -> 2-hydroxy-S-ibuprofen + D-glucuronate + H+  (periplasm)

6. 2-Hydroxy Carbamazepine Glucuronide beta-glucuronidase  extracellular, periplasmatic
   2-Hydroxy Carbamazepine Glucuronide + H2O -> 2-Hydroxycarbamazepine + D-glucuronate  (periplasm)

7. 2-Hydroxymetronidazole Glucuronide beta-glucuronidase  extracellular, periplasmatic
   2-Hydroxymetronidazole Glucuronide + H2O -> 2-Hydroxymetronidazole + D-glucuronate  (periplasm)

8. 3-hydroxy S-ibuprofen beta-glucuronidase  extracellular, periplasmatic
   3-hydroxy S-ibuprofen-glucuronide + H2O -> 3-hydroxy S-ibuprofen + D-glucuronate + H+  (periplasm)

9. 3-Hydroxy Carbamazepine Glucuronide beta-glucuronidase  extracellular, periplasmatic
   3-Hydroxy Carbamazepine Glucuronide + H2O -> 3-Hydroxycarbamazepine + D-glucuronate  (periplasm)

10. 3-Hydroxydesloratadine Glucuronide beta-glucuronidase  extracellular, periplasmatic
   3-Hydroxydesloratadine Glucuronide + H2O -> 3-Hydroxydesloratadine + D-glucuronate  (periplasm)

11. 3-Hydroxy N-Desethylamiodarone Glucuronide (3-Hydroxy_MDEA_Glc) (M15) beta-glucuronidase  extracellular, periplasmatic
   3-Hydroxy N-Desethylamiodarone Glucuronide (3-Hydroxy_MDEA_Glc) (M15) + H2O -> 3-Hydroxy N-Desethylamiodarone (3-Hydroxy_MDEA) (M8) + D-glucuronate  (periplasm)

12. 3-Hydroxymorphinan O-Glucuronide beta-glucuronidase  extracellular, periplasmatic
   3-Hydroxymorphinan O-Glucuronide + H2O -> 3-Hydroxymorphinan + D-glucuronate  (periplasm)

13. 4-Dehydroxytempol 1-O-Glucuronide beta-glucuronidase  extracellular, periplasmatic
   4-Dehydroxytempol 1-O-Glucuronide + H2O -> 4-Dehydroxytempol + D-glucuronate + H+  (periplasm)

14. 4-OH-midazolam-glucuronide beta-glucuronidase  extracellular, periplasmatic
   4-OH-midazolam-glucuronide + H2O -> 4-OH-midazolam + D-glucuronate  (periplasm)

15. 4-Hydroxydiclofenac Glucuronide beta-glucuronidase  extracellular, periplasmatic
   4-Hydroxydiclofenac Glucuronide + H2O -> 4-Hydroxydiclofenac + D-glucuronate + H+  (periplasm)

16. 4-Hydroxybenzyl Ketoprofen Glucuronide beta-glucuronidase  extracellular, periplasmatic
   4-Hydroxybenzyl Ketoprofen Glucuronide + H2O -> 4-Hydroxybenzyl Ketoprofen + D-glucuronate + H+  (periplasm)

17. 4-Hydroxy Levamisole Glucuronide beta-glucuronidase  extracellular, periplasmatic
   4-Hydroxy Levamisole Glucuronide + H2O -> 4-Hydroxy Levamisole (M1) + D-glucuronate  (periplasm)

18. 4-Hydroxymethamphetamine Glucuronide beta-glucuronidase  extracellular, periplasmatic
   4-Hydroxymethamphetamine Glucuronide + H2O -> 4-Hydroxymethamphetamine + D-glucuronate + H+  (periplasm)

19. 4-Hydroxypropranolol Glucuronide beta-glucuronidase  extracellular, periplasmatic
   4-Hydroxypropranolol Glucuronide + H2O -> 4-Hydroxypropanolol + D-glucuronate  (periplasm)

20. 4-Hydroxy Triazolam Glucuronide beta-glucuronidase  extracellular, periplasmatic
   4-Hydroxy Triazolam Glucuronide + H2O -> 4-Hydroxytriazolam + D-glucuronate  (periplasm)

21. 4-Hydroxyvoriconazole Glucuronide beta-glucuronidase  extracellular, periplasmatic
   4-Hydroxyvoriconazole Glucuronide + H2O -> 4-Hydroxyvoriconazole + D-glucuronate + H+  (periplasm)

22. Dihydrouracil Dehydrogenase (NADP) (5,6-dihydro-fluorouracil)
   5,6-Dihydro-5-fluorouracil + NADP+ <-> 5-Fluorouracil + H+ + NADPH  (cytoplasm)
   Genes: 752555.5.2138_36.peg

23. 5-hydroxy-fluvastatin-glucuronide beta-glucuronidase  extracellular, periplasmatic
   5-hydroxy-fluvastatin-glucuronide + H2O -> 5-hydroxy-fluvastatin + D-glucuronate  (periplasm)

24. 5-Hydroxy-Sulfapyridine-O-Glucuronide beta-glucuronidase  extracellular, periplasmatic
   5-Hydroxy-Sulfapyridine-O-Glucuronide + H2O -> 5-Hydroxy-Sulfapyridine + D-glucuronate + H+  (periplasm)

25. 6-beta-OH-gliclazide-glucuronide beta-glucuronidase  extracellular, periplasmatic
   6-beta-OH-gliclazide-glucuronide + H2O -> 6-beta-OH-gliclazide + D-glucuronate  (periplasm)

26. 6-hydroxy-fluvastatin-glucuronide beta-glucuronidase  extracellular, periplasmatic
   6-hydroxy-fluvastatin-glucuronide + H2O -> 6-hydroxy-fluvastatin + D-glucuronate  (periplasm)

27. 7-beta-OH-gliclazide beta-glucuronidase  extracellular, periplasmatic
   7-beta-OH-gliclazide-glucuronide + H2O -> 7-beta-OH-gliclazide + D-glucuronate  (periplasm)

28. 7-hydroxy-Efavirenz Glucuronide beta-glucuronidase  extracellular, periplasmatic
   7-hydroxy-Efavirenz Glucuronide + H2O -> 7-hydroxy-Efavirenz + D-glucuronate + H+  (periplasm)

29. 8 14-Dihydroxyefavirenz Glucuronide beta-glucuronidase  extracellular, periplasmatic
   8,14-Dihydroxyefavirenz Glucuronide + H2O -> 8,14-Dihydroxyefavirenz + D-glucuronate + H+  (periplasm)

30. 8-hydroxy-Efavirenz Glucuronide beta-glucuronidase  extracellular, periplasmatic
   8-hydroxy-Efavirenz Glucuronide + H2O -> 8-hydroxy-Efavirenz + D-glucuronate + H+  (periplasm)

31. Acetaminophen glucuronide beta-glucuronidase  extracellular, periplasmatic
   Acetaminophen glucuronide + H2O -> acetaminophen/ paracetamol + D-glucuronate  (periplasm)

32. Acetaminophen Glucuronide beta-glucuronidase  extracellular, periplasmatic
   Acetaminophen Glucuronide + H2O -> acetaminophen/ paracetamol + D-glucuronate  (periplasm)

33. Acetyl 4-Aminobenzoylglycine Glucuronide beta-glucuronidase  extracellular, periplasmatic
   Acetyl 4-Aminobenzoylglycine Glucuronide + H2O -> Acetyl 4-Aminobenzoylglycine + D-glucuronate  (periplasm)

34. 4-Hydroxyalprazolam Glucuronide beta-glucuronidase  extracellular, periplasmatic
   4-Hydroxyalprazolam Glucuronide + H2O -> 4-Hydroxyalprazolam + D-glucuronate  (periplasm)

35. Alpha-Hydroxyalprazolam Glucuronide beta-glucuronidase  extracellular, periplasmatic
   Alpha-Hydroxyalprazolam Glucuronide + H2O -> Alpha-Hydroxyalprazolam + D-glucuronate  (periplasm)

36. Desmethylalfentanil Glucuronide (AM14 Glucuronide) beta-glucuronidase  extracellular, periplasmatic
   Desmethylalfentanil Glucuronide (AM14 Glucuronide) + H2O -> Desmethylalfentanil (AM14) + D-glucuronate + H+  (periplasm)

37. AM1c-glucuronide (cyclosporine) beta-glucuronidase  extracellular, periplasmatic
   AM1c-glucuronide (cyclosporine) + H2O -> AM1c (cyclosporine) + D-glucuronate  (periplasm)

38. N-(4-Hydroxyphenyl)Propanamide Glucuronide (AM5 Glucuronide) beta-glucuronidase  extracellular, periplasmatic
   N-(4-Hydroxyphenyl)Propanamide Glucuronide (AM5 Glucuronide) + H2O -> N-(4-Hydroxyphenyl)Propanamide (AM5) + D-glucuronate + H+  (periplasm)

39. Desmethylnoralfentanil Glucuronide (AM6 Glucuronide) beta-glucuronidase  extracellular, periplasmatic
   Desmethylnoralfentanil Glucuronide (AM6 Glucuronide) + H2O -> Desmethylnoralfentanil (AM6) + D-glucuronate + H+  (periplasm)

40. Carboxylamiodarone Glucuronide (M19) beta-glucuronidase  extracellular, periplasmatic
   Carboxylamiodarone Glucuronide (M19) + H2O -> Carboxylamiodarone (M12) + D-glucuronate + H+  (periplasm)

41. Amiodarone Glucuronide (M16) beta-glucuronidase  extracellular, periplasmatic
   Amiodarone Glucuronide (M16) + H2O -> Amiodarone + D-glucuronate + H+  (periplasm)

42. Amantadine M6 Glucuronide beta-glucuronidase  extracellular, periplasmatic
   Amantadine M6 Glucuronide + H2O -> Oxidation Product Of M3 M6 + D-glucuronate  (periplasm)

43. 4-Aminobenzoylglycine Glucuronide beta-glucuronidase  extracellular, periplasmatic
   4-Aminobenzoylglycine Glucuronide + H2O -> 4-Aminobenzoylglycine + D-glucuronate  (periplasm)

44. atorvastatin-acyl-glucuronide / G2 beta-glucuronidase  extracellular, periplasmatic
   atorvastatin-acyl-glucuronide / G2 -> atorvastatin-lactone + D-glucuronate  (periplasm)

45. atorvastatin-ether-glucuronide -G1 beta-glucuronidase  extracellular, periplasmatic
   atorvastatin-ether-glucuronide -G1 + 2 H2O -> atorvastatin-acid + 2 D-glucuronate  (periplasm)

46. atorvastatin-lactone-ether-glucuronide / G3 beta-glucuronidase  extracellular, periplasmatic
   atorvastatin-lactone-ether-glucuronide / G3 + H2O -> atorvastatin-lactone + D-glucuronate  (periplasm)

47. Bis-(P-Hydroxy-Phenyl)-Pyridyl-2-Methane Glucuronide beta-glucuronidase  extracellular, periplasmatic
   Bis-(P-Hydroxy-Phenyl)-Pyridyl-2-Methane Glucuronide + H2O -> (Bis-(P-Hydroxyphenyl)-Pyridyl-2-Methane + D-glucuronate + H+  (periplasm)

48. BILR M10 beta-glucuronidase  extracellular, periplasmatic
   BILR M10 + H2O -> BILR 355 + D-glucuronate + H+  (periplasm)

49. BILR M12 beta-glucuronidase  extracellular, periplasmatic
   BILR M12 + H2O -> BILR M7 + D-glucuronate + H+  (periplasm)

50. BILR M15 beta-glucuronidase  extracellular, periplasmatic
   BILR M15 + H2O -> BILR M14 + D-glucuronate + H+  (periplasm)

51. BILR M16 beta-glucuronidase  extracellular, periplasmatic
   BILR M16 + H2O -> BILR 355 + D-glucuronate + H+  (periplasm)

52. Bosentan Glucuronide beta-glucuronidase  extracellular, periplasmatic
   Bosentan Glucuronide + H2O -> Bosentan + D-glucuronate + H+  (periplasm)

53. Benzoic acid glucuronide beta-glucuronidase  extracellular, periplasmatic
   Benzoic Acid Glucuronide + H2O -> benzoate + D-glucuronate + H+  (periplasm)

54. Chloramphenicol Microbiota nitroreduction
   Chloramphenicol + H+ + NADPH <-> H2O + NADP+ + Nitrosochloramphenicol  (cytoplasm)
   Genes: 752555.5.1555.peg or 752555.5.1666.peg or 752555.5.2397.peg or 752555.5.477.peg

55. S-carboxy ibuprofen beta-glucuronidase  extracellular, periplasmatic
   S-carboxy ibuprofen glucuronide + H2O -> S-carboxy ibuprofen + D-glucuronate + H+  (periplasm)

56. Carbamazepine Glucuronide beta-glucuronidase  extracellular, periplasmatic
   Carbamazepine Glucuronide + H2O -> Carbamazepine + D-glucuronate  (periplasm)

57. CD6168 Glucuronide beta-glucuronidase  extracellular, periplasmatic
   CD6168 Glucuronide + H2O -> CD6168 + D-glucuronate + 2 H+  (periplasm)

58. Chloramphenicol 3-Glucuronide beta-glucuronidase  extracellular, periplasmatic
   Chloramphenicol 3-Glucuronide + H2O -> Chloramphenicol + D-glucuronate  (periplasm)

59. Carboxycelecoxib Glucuronide beta-glucuronidase  extracellular, periplasmatic
   Carboxycelecoxib Glucuronide + H2O -> Carboxycelecoxib + D-glucuronate + H+  (periplasm)

60. Celecoxib Glucuronide beta-glucuronidase  extracellular, periplasmatic
   Celecoxib Glucuronide + H2O -> Celecoxib + D-glucuronate  (periplasm)

61. Clopidogrel Acyl-Beta-D-Glucuronide beta-glucuronidase  extracellular, periplasmatic
   Clopidogrel Acyl-Beta-D-Glucuronide + H2O -> Clopidogrel Carboxylic Acid + D-glucuronate  (periplasm)

62. cerivastatin-M1-glucuronide beta-glucuronidase  extracellular, periplasmatic
   cerivastatin-M1-glucuronide + H2O -> cerivastatin-M1 + D-glucuronate  (periplasm)

63. cerivastatin-M23-glucuronide beta-glucuronidase  extracellular, periplasmatic
   cerivastatin-M23-glucuronide + H2O -> cerivastatin-M23 + D-glucuronate  (periplasm)

64. Clonazepam Microbiota nitroreduction
   Clonazepam + 3 H+ + 3 NADPH <-> 7-Aminoclonazepam + 2 H2O + 3 NADP+  (cytoplasm)
   Genes: 752555.5.1555.peg or 752555.5.1666.peg or 752555.5.2397.peg or 752555.5.477.peg

65. Deaminated Amiodarone Glucuronide (M14) beta-glucuronidase  extracellular, periplasmatic
   Deaminated Amiodarone Glucuronide (M14) + H2O -> Deaminated Amiodarone (M5) + D-glucuronate  (periplasm)

66. Diclofenac Acyl Glucuronide beta-glucuronidase  extracellular, periplasmatic
   Diclofenac Acyl Glucuronide + H2O -> Diclofenac + D-glucuronate + H+  (periplasm)

67. Di-N-Desethylamiodarone Glucuronide Conjugate (DDEA_Glc) beta-glucuronidase  extracellular, periplasmatic
   Di-N-Desethylamiodarone Glucuronide Conjugate (DDEA_Glc) + H2O -> Di-N-Desethylamiodarone (DDEA) + D-glucuronate  (periplasm)

68. Desmethylastemozole Glucuronide beta-glucuronidase  extracellular, periplasmatic
   Desmethylastemozole Glucuronide + H2O -> Desmethylastemizole + D-glucuronate  (periplasm)

69. Cytidine Deaminase (Gemcitabine)
   Gemcitabine + H2O + H+ -> 2,2-Difluorodeoxyuridine + Ammonium  (cytoplasm)
   Genes: 752555.5.1956.peg

70. Digoxin 16-Glucuronide beta-glucuronidase  extracellular, periplasmatic
   Digoxin 16-Glucuronide + H2O -> Digoxin + D-glucuronate + H+  (periplasm)

71. Deleobuvir Glucuronide beta-glucuronidase  extracellular, periplasmatic
   Deleobuvir Glucuronide + H2O -> Deleobuvir + D-glucuronate + 2 H+  (periplasm)

72. Donepezil Metabolite M11 beta-glucuronidase  extracellular, periplasmatic
   Donepezil Metabolite M11 + H2O -> 6-O-Desmethyldonepezil + D-glucuronate  (periplasm)

73. Donepezil Metabolite M12 beta-glucuronidase  extracellular, periplasmatic
   Donepezil Metabolite M12 + H2O -> 5-O-Desmethyl Donepezil + D-glucuronate  (periplasm)

74. Donepezil Metabolite M13 beta-glucuronidase  extracellular, periplasmatic
   Donepezil Metabolite M13 + H2O -> Donepezil Metabolite M9 + D-glucuronate  (periplasm)

75. Donepezil Metabolite M14 beta-glucuronidase  extracellular, periplasmatic
   Donepezil Metabolite M14 + H2O -> Donepezil Metabolite M9 + D-glucuronate  (periplasm)

76. Etravarine Dihydroxylated Glucuronide beta-glucuronidase  extracellular, periplasmatic
   Etravarine Dihydroxylated Glucuronide + H2O -> Etravarine Dihydroxylated (M4, M5, M6) + D-glucuronate + H+  (periplasm)

77. Dihydroxyvoriconazole Glucuronide beta-glucuronidase  extracellular, periplasmatic
   Dihydroxyvoriconazole Glucuronide + H2O -> Dihydroxyvoriconazole + D-glucuronate + H+  (periplasm)

78. Dextrorphan O-Glucuronide beta-glucuronidase  extracellular, periplasmatic
   Dextrorphan O-Glucuronide + H2O -> Dextrorphan + D-glucuronate + H+  (periplasm)

79. Efavirenz Glucuronide beta-glucuronidase  extracellular, periplasmatic
   Efavirenz Glucuronide + H2O -> Efavirenz + D-glucuronate + H+  (periplasm)

80. Eltrombopag Glucuronide (M2) beta-glucuronidase  extracellular, periplasmatic
   Eltrombopag Glucuronide (M2) + H2O -> Eltrombopag + D-glucuronate + H+  (periplasm)

81. Eltrombopag M4 (Glucuronide Conjugate) beta-glucuronidase  extracellular, periplasmatic
   Eltrombopag M4 (Glucuronide Conjugate) + H2O -> D-glucuronate + H+ + Sb_Y (Intermediate Of M4)  (periplasm)

82. Estradiol-17-glucuronide beta-glucuronidase  extracellular, periplasmatic
   17beta-estradiol 3-glucosiduronic acid + H2O -> Estradiol c + D-glucuronate + H+  (periplasm)

83. Estriol-16-glucuronide beta-glucuronidase  extracellular, periplasmatic
   16-Glucuronide-estriol + H2O -> Estriol c + D-glucuronate + H+  (periplasm)

84. Estrone-3-glucuronide beta-glucuronidase  extracellular, periplasmatic
   estrone 3-glucosiduronic acid + H2O -> Estrone cytosol + D-glucuronate + H+  (periplasm)

85. Ezetimibe Glucuronide beta-glucuronidase  extracellular, periplasmatic
   Ezetimibe Glucuronide + H2O -> Ezetimibe + D-glucuronate  (periplasm)

86. fluvstatin-glucuronide beta-glucuronidase  extracellular, periplasmatic
   fluvstatin-glucuronide + H2O -> fluvastatin + D-glucuronate  (periplasm)

87. des-isopropyl-dihydro-fluvastatin-tetranor-glucuronide beta-glucuronidase  extracellular, periplasmatic
   des-isopropyl-dihydro-fluvastatin-tetranor-glucuronide + H2O -> des-isopropyl-dihydro-fluvastatin-tetranor + D-glucuronate  (periplasm)

88. B-Galactosidase (Lactulose), Extracellular, periplasmatic
   H2O + Lactulose -> D-Fructose + D-Galactose  (periplasm)

89. Galantamine Glucuronide beta-glucuronidase  extracellular, periplasmatic
   Galantamine Glucuronide + H2O -> D-glucuronate + Galantamine  (periplasm)

90. Gemfibrozil 1-O-Beta-Glucuronide beta-glucuronidase  extracellular, periplasmatic
   Gemfibrozil 1-O-Beta-Glucuronide + H2O -> D-glucuronate + Gemfibrozil + H+  (periplasm)

91. M3 Glucuronide beta-glucuronidase  extracellular, periplasmatic
   M3 Glucuronide + H2O -> D-glucuronate + Gemfibrozil M3 (Benzoic Acid Metabolite) + H+  (periplasm)

92. M2 Glucuronide beta-glucuronidase  extracellular, periplasmatic
   M2 Glucuronide + H2O -> D-glucuronate + Gemfibrozil M2 (Benzyl Alcohol Metabolite) + H+  (periplasm)

93. M1 Glucuronide beta-glucuronidase  extracellular, periplasmatic
   M1 Glucuronide + H2O -> D-glucuronate + Gemfibrozil M1 (4-Ring Hydroxylated Metabolite) + H+  (periplasm)

94. glucuronide-thiomethyl-acetaminophen conjugate beta-glucuronidase  extracellular, periplasmatic
   glucuronide-thiomethyl-acetaminophen conjugate + H2O -> D-glucuronate + thiomethyl-conjugate-acetaminophen  (periplasm)

95. Hesperetin 3 7-Diglucuronide beta-glucuronidase  extracellular, periplasmatic
   H2O + Hesperetin 3,7-Diglucuronide -> D-glucuronate + Hesperetin 3-O-Glucuronide (Aglycone Of Hesperidin)  (periplasm)

96. Hesperetin 3-O-Glucuronide (Aglycone Of Hesperidin) beta-glucuronidase  extracellular, periplasmatic
   H2O + Hesperetin 3-O-Glucuronide (Aglycone Of Hesperidin) -> D-glucuronate + Hesperetin  (periplasm)

97. Hesperetin 3 7-Diglucuronide beta-glucuronidase  extracellular, periplasmatic
   H2O + Hesperetin 3,7-Diglucuronide -> D-glucuronate + Hesperetin 7-O-Glucuronide (Aglycone Of Hesperidin)  (periplasm)

98. Hesperetin 7-O-Glucuronide (Aglycone Of Hesperidin) beta-glucuronidase  extracellular, periplasmatic
   H2O + Hesperetin 7-O-Glucuronide (Aglycone Of Hesperidin) -> D-glucuronate + Hesperetin  (periplasm)

99. Hesperetin 3-O-Glucuronide 7-Sulfate beta-glucuronidase  extracellular, periplasmatic
   H2O + Hesperetin 3-O-Glucuronide 7-Sulfate -> D-glucuronate + H+ + Hesperetin 7-O-Sulfate  (periplasm)

100. Hesperetin 7-O-Glucuronide 3-Sulfate beta-glucuronidase  extracellular, periplasmatic
   H2O + Hesperetin 7-O-Glucuronide 3-Sulfate -> D-glucuronate + H+ + Hesperetin 3-O-Sulfate  (periplasm)

101. ibuprofen acyl glucuronide beta-glucuronidase  extracellular, periplasmatic
   H2O + ibuprofen acyl glucuronide -> D-glucuronate + H+ + ibuprofen-S  (periplasm)

102. Indomethacin Glucuronide beta-glucuronidase  extracellular, periplasmatic
   H2O + Indomethacin Glucuronide -> D-glucuronate + H+ + Indomethacin  (periplasm)

103. Indanyl Glucuronide M1 beta-glucuronidase  extracellular, periplasmatic
   H2O + Indanyl Glucuronide M1 -> D-glucuronate + H+ + Indinavir  (periplasm)

104. Isosorbide 5-Mononitrate 2-Beta-D-Glucuronide beta-glucuronidase  extracellular, periplasmatic
   H2O + Isosorbide 5-Mononitrate 2-Beta-D-Glucuronide -> D-glucuronate + Isosorbide 5-Mononitrate  (periplasm)

105. Ketoprofen Glucuronide beta-glucuronidase  extracellular, periplasmatic
   H2O + Ketoprofen Glucuronide -> D-glucuronate + H+ + Ketoprofen (2-(3-Benzoylphenyl)Propionic Acid)  (periplasm)

106. Losartan-N1-glucuronide beta-glucuronidase  extracellular, periplasmatic
   H2O + Losartan-N1-glucuronide -> D-glucuronate + H+ + Losartan  (periplasm)

107. Losartan-M4 (glucuronide derivative) beta-glucuronidase  extracellular, periplasmatic
   H2O + Losartan-M4 (glucuronide derivative) -> D-glucuronate + H+ + Losartan-E3174/ losartan-M6  (periplasm)

108. Losartan-N2-glucuronide / Losartan-M7 beta-glucuronidase  extracellular, periplasmatic
   H2O + Losartan-N2-glucuronide / Losartan-M7 -> D-glucuronate + H+ + Losartan  (periplasm)

109. Midazolam-glucuronide beta-glucuronidase  extracellular, periplasmatic
   H2O + Midazolam-Glucuronide -> D-glucuronate + Midazolam  (periplasm)

110. Midazolam Glucuronide beta-glucuronidase  extracellular, periplasmatic
   H2O + Midazolam Glucuronide -> D-glucuronate + Midazolam  (periplasm)

111. Misonidazole Glucuronide beta-glucuronidase  extracellular, periplasmatic
   H2O + Misonidazole Glucuronide -> D-glucuronate + Misonidazole  (periplasm)

112. Morphine 3-Glucuronide beta-glucuronidase  extracellular, periplasmatic
   H2O + Morphine 3-Glucuronide -> D-glucuronate + H+ + Morphine  (periplasm)

113. Morphine 6-Glucuronide beta-glucuronidase  extracellular, periplasmatic
   H2O + Morphine 6-Glucuronide -> D-glucuronate + H+ + Morphine  (periplasm)

114. Metronidazole Beta-D-Glucuronide beta-glucuronidase  extracellular, periplasmatic
   H2O + Metronidazole Beta-D-Glucuronide -> D-glucuronate + Metronidazole  (periplasm)

115. Nisoldipine (M5) Glucuronide beta-glucuronidase  extracellular, periplasmatic
   H2O + Nisoldipine (M5) Glucuronide -> D-glucuronate + H+ + Nisoldipine (M5)  (periplasm)

116. Norverapamil Glucuronide beta-glucuronidase  extracellular, periplasmatic
   H2O + H+ + Norverapamil Glucuronide -> D-glucuronate + Norverapamil  (periplasm)

117. Nitrazepam Microbiota nitroreduction
   3 H+ + 3 NADPH + Nitrazepam, Benzalin, Neozepam <-> 7-Amino Nitrozepam + 2 H2O + 3 NADP+  (cytoplasm)
   Genes: 752555.5.1555.peg or 752555.5.1666.peg or 752555.5.2397.peg or 752555.5.477.peg

118. N-Hydroxylated Phenacetin Glucuronide beta-glucuronidase  extracellular, periplasmatic
   N-Hydroxylated Phenacetin Glucuronide + H2O -> N-Hydroxylated Phenacetin + D-glucuronate  (periplasm)

119. O-Desmethylepigalantamine Glucuronide beta-glucuronidase  extracellular, periplasmatic
   H2O + O-Desmethylepigalantamine Glucuronide -> D-glucuronate + O-Desmethylepigalantamine  (periplasm)

120. O-Desmethylgalantamine Glucuronide beta-glucuronidase  extracellular, periplasmatic
   H2O + O-Desmethylgalantamine Glucuronide -> D-glucuronate + O-Desmethylgalantamine  (periplasm)

121. Etravarine Monohydroxylated Glucuronide (M7) beta-glucuronidase  extracellular, periplasmatic
   H2O + Etravarine Monohydroxylated Glucuronide (M7) -> D-glucuronate + H+ + Etravarine Monohydroxylated (M1, M2, M3)  (periplasm)

122. Phenobarbital O-Glucuronide beta-glucuronidase  extracellular, periplasmatic
   H2O + Phenobarbital O-Glucuronide -> D-glucuronate + P-Hydroxyphenobarbital  (periplasm)

123. 3-(3-hydroxyphenyl)propionate glucuronide beta-glucuronidase  extracellular, periplasmatic
   H2O + 3-(3-Hydroxyphenyl)Propionate Glucuronide -> D-glucuronate + p-hydroxyphenylpropionic acid  (periplasm)

124. Phenacetin Glucuronide beta-glucuronidase  extracellular, periplasmatic
   H2O + Phenacetin Glucuronide -> N-Hydroxylated Phenacetin + D-glucuronate  (periplasm)

125. Probenecid Acyl Beta-D-Glucuronide beta-glucuronidase  extracellular, periplasmatic
   H2O + Probenecid Acyl Beta-D-Glucuronide -> D-glucuronate + H+ + Probenecid  (periplasm)

126. Prontosil Glucuronide beta-glucuronidase  extracellular, periplasmatic
   H2O + Prontosil Glucuronide -> D-glucuronate + Prontosil  (periplasm)

127. Propranolol Glucuronide beta-glucuronidase  extracellular, periplasmatic
   H2O + Propranolol Glucuronide -> D-glucuronate + Propranolol  (periplasm)

128. Paroxetine Mii Glucuronide beta-glucuronidase  extracellular, periplasmatic
   H2O + Paroxetine Mii Glucuronide -> D-glucuronate + H+ + Paroxetine Mii  (periplasm)

129. Paroxetine Mi Glucuronide beta-glucuronidase  extracellular, periplasmatic
   H2O + Paroxetine Mi Glucuronide -> D-glucuronate + H+ + Paroxetine Mi  (periplasm)

130. pitavastatin-glucuronide beta-glucuronidase  extracellular, periplasmatic
   2 H2O + pitavastatin-glucuronide -> 2 D-glucuronate + 2 H+ + pitavastatin  (periplasm)

131. pravastatin glucuronide beta-glucuronidase  extracellular, periplasmatic
   H2O + pravastatin glucuronide -> D-glucuronate + pravastatin  (periplasm)

132. Pyrimidine-Nucleoside Phosphorylase (Brivudine)
   2 Brivudine + O2 + 2 phosphate -> 2 (E)-5-(2-Bromovinyl)Uracil + 2 alpha-D-Ribose 1-phosphate  (cytoplasm)
   Genes: 752555.5.2104_17.peg

133. Pyrimidine-Nucleoside Phosphorylase (Sorivudine)
   phosphate + Sorivudine -> (E)-5-(2-Bromovinyl)Uracil + alpha-D-Ribose 1-phosphate  (cytoplasm)
   Genes: 752555.5.2104_17.peg

134. Lactam N-Glucuronide Of R406 beta-glucuronidase  extracellular, periplasmatic
   H2O + Lactam N-Glucuronide Of R406 -> D-glucuronate + H+ + R406  (periplasm)

135. Glucuronide R529 beta-glucuronidase  extracellular, periplasmatic
   H2O + Glucuronide R529 -> D-glucuronate + H+ + R529  (periplasm)

136. Regorafenib-glucuronide beta-glucuronidase  extracellular, periplasmatic
   H2O + regorafenib-N-β-glucuronide -> D-glucuronate + H+ + Regorafenib  (periplasm)

137. Repaglinide Acyl-Beta-D-Glucuronide beta-glucuronidase  extracellular, periplasmatic
   H2O + Repaglinide Acyl-Beta-D-Glucuronide -> D-glucuronate + H+ + Repaglinide  (periplasm)

138. SKF 104557 Carbamyl Glucuronide beta-glucuronidase  extracellular, periplasmatic
   H2O + SKF 104557 Carbamyl Glucuronide -> CO2 + D-glucuronate + H+ + SKF 104557 (N-Despropyl Ropinirole)  (periplasm)

139. SKF 96990 Glucuronide beta-glucuronidase  extracellular, periplasmatic
   H2O + SKF 96990 Glucuronide -> D-glucuronate + SKF 96990  (periplasm)

140. SKF 89124 Glucuronide beta-glucuronidase  extracellular, periplasmatic
   H2O + SKF 89124 Glucuronide -> D-glucuronate + Hydroxy Ropinirole  (periplasm)

141. rosuvastatin-glucuronide beta-glucuronidase  extracellular, periplasmatic
   2 H2O + rosuvastatin-glucuronide -> 2 D-glucuronate + 2 H+ + rosuvastatin  (periplasm)

142. SCH 488128 beta-glucuronidase  extracellular, periplasmatic
   H2O + SCH 488128 -> Ezetimibe + D-glucuronate  (periplasm)

143. SCH 57871 Glucuronide beta-glucuronidase  extracellular, periplasmatic
   H2O + SCH 57871 Glucuronide -> D-glucuronate + SCH 57871  (periplasm)

144. Nw 1689 Acyl Glucuronide beta-glucuronidase  extracellular, periplasmatic
   H2O + Nw 1689 Acyl Glucuronide -> D-glucuronate + H+ + Nw 1689 (N-Dealkylated Safinamide)  (periplasm)

145. Sulfathiazole Glucuronide beta-glucuronidase  extracellular, periplasmatic
   H2O + Sulfathiazole Glucuronide -> D-glucuronate + Sulfathiazole  (periplasm)

146. simvastatin-acyl-glucuronide beta-glucuronidase  extracellular, periplasmatic
   H2O + simvastatin-acyl-glucuronide -> D-glucuronate + H+ + simvastatin dihydroxy acid form  (periplasm)

147. 2-Sulfamoylacetylphenol Glucuronide beta-glucuronidase  extracellular, periplasmatic
   H2O + 2-Sulfamoylacetylphenol Glucuronide -> D-glucuronate + H+ + 2-Sulfamoylacetylphenol  (periplasm)

148. SN38 glucuronide beta-glucuronidase  extracellular, periplasmatic
   H2O + SN38 glucuronide -> D-glucuronate + H+ + SN-38  (periplasm)

149. Sulfinpyrazone Glucuronide beta-glucuronidase  extracellular, periplasmatic
   H2O + Sulfinpyrazone Glucuronide -> D-glucuronate + Sulfinpyrazone  (periplasm)

150. Sulfinpyrazone Sulfone Glucuronide beta-glucuronidase  extracellular, periplasmatic
   H2O + Sulfinpyrazone Sulfone Glucuronide -> D-glucuronate + Sulfinpyrazone Sulfone  (periplasm)

151. Sitagliptin M3 (Ether Glucuronide Conjugate Of A Hydroxylated Derivative) beta-glucuronidase  extracellular, periplasmatic
   H2O + Sitagliptin M3 (Ether Glucuronide Conjugate Of A Hydroxylated Derivative) -> D-glucuronate + Sitagliptin  (periplasm)

152. Sitagliptin M4 (N-Carbomyl Glucuronide Conjugate) beta-glucuronidase  extracellular, periplasmatic
   H2O + H+ + Sitagliptin M4 (N-Carbomyl Glucuronide Conjugate) -> CO2 + D-glucuronate + Sitagliptin  (periplasm)

153. S-4-Hydroxywarfarin Glucuronate beta-glucuronidase  extracellular, periplasmatic
   S-4-Hydroxywarfarin Glucuronate + H2O -> S-4-Hydroxywarfarin + D-glucuronate + 2 H+  (periplasm)

154. S-6-Hydroxywarfarin Glucuronate beta-glucuronidase  extracellular, periplasmatic
   S-6-Hydroxywarfarin Glucuronate + H2O -> S-6-Hydroxywarfarin + D-glucuronate + 2 H+  (periplasm)

155. N-(2-Methyl-3-Chlorophenyl)-Anthranilic Acid beta-glucuronidase  extracellular, periplasmatic
   H2O + N-(2-Methyl-3-Chlorophenyl)-Anthranilic Acid -> D-glucuronate + H+ + Tolfenamic Acid  (periplasm)

156. Troglitazone Glucuronide beta-glucuronidase  extracellular, periplasmatic
   H2O + Troglitazone Glucuronide -> D-glucuronate + Troglitazone  (periplasm)

157. N-(2-Hydroxymethyl-3-Chlorophenyl)-Anthranilic Acid beta-glucuronidase  extracellular, periplasmatic
   H2O + N-(2-Hydroxymethyl-3-Chlorophenyl)-Anthranilic Acid -> D-glucuronate + H+ + Tolfenamic Acid 2  (periplasm)

158. N-(2-Hydroxymethyl-3-Chloro-4-Hydroxyphenyl)-Anthranilic Acid beta-glucuronidase  extracellular, periplasmatic
   H2O + N-(2-Hydroxymethyl-3-Chloro-4-Hydroxyphenyl)-Anthranilic Acid -> D-glucuronate + H+ + Tolfenamic Acid 2A  (periplasm)

159. N-(2-Formyl-3-Chlorophenyl) Anthranilic Acid beta-glucuronidase  extracellular, periplasmatic
   H2O + N-(2-Formyl-3-Chlorophenyl) Anthranilic Acid -> D-glucuronate + H+ + Tolfenamic Acid 3  (periplasm)

160. Tolfenamic Acid M4A beta-glucuronidase  extracellular, periplasmatic
   H2O + Tolfenamic Acid M4A -> D-glucuronate + H+ + Tolfenamic Acid 1A  (periplasm)

161. N-(2-Methyl-3- Chloro-4-Hydroxyphenyl)-Anthranilic Acid beta-glucuronidase  extracellular, periplasmatic
   H2O + N-(2-Methyl-3- Chloro-4-Hydroxyphenyl)-Anthranilic Acid -> D-glucuronate + H+ + Tolfenamic Acid 1A  (periplasm)

162. Tolfenamic Acid M5A beta-glucuronidase  extracellular, periplasmatic
   H2O + Tolfenamic Acid M5A -> D-glucuronate + Tolfenamic Acid 1B  (periplasm)

163. Tolfenamic Acid M5B beta-glucuronidase  extracellular, periplasmatic
   H2O + Tolfenamic Acid M5B -> D-glucuronate + N-(2-Methyl-3-Chloro-5-Hydroxyphenyl)-Anthranilic Acid  (periplasm)

164. N-(2-Methyl-3-Chloro-5-Hydroxyphenyl)-Anthranilic Acid beta-glucuronidase  extracellular, periplasmatic
   H2O + N-(2-Methyl-3-Chloro-5-Hydroxyphenyl)-Anthranilic Acid -> D-glucuronate + H+ + Tolfenamic Acid 1B  (periplasm)

165. N-(2-Carboxy-3-Chlorophenyl)-Anthranilic Acid beta-glucuronidase  extracellular, periplasmatic
   H2O + N-(2-Carboxy-3-Chlorophenyl)-Anthranilic Acid -> D-glucuronate + H+ + Tolfenamic Acid 4  (periplasm)

166. N-(2-Methyl-3-Chloro-4-Metoxyphenyl)-Anthranilic Acid beta-glucuronidase  extracellular, periplasmatic
   H2O + N-(2-Methyl-3-Chloro-4-Metoxyphenyl)-Anthranilic Acid -> D-glucuronate + H+ + Tolfenamic Acid 1X  (periplasm)

167. Telmisartan Glucuronide beta-glucuronidase  extracellular, periplasmatic
   H2O + Telmisartan Glucuronide -> D-glucuronate + H+ + Telmisartan  (periplasm)

168. Tolcapone N-Acetyl Amino Glucuronide beta-glucuronidase  extracellular, periplasmatic
   H2O + Tolcapone N-Acetyl Amino Glucuronide -> D-glucuronate + Tolcapone N-Acetyl Amino Metabolite  (periplasm)

169. Tolcapone Amine Glucuronide beta-glucuronidase  extracellular, periplasmatic
   H2O + Tolcapone Amine Glucuronide -> D-glucuronate + Tolcapone Amine Derivative  (periplasm)

170. Tolcapone 3-Beta-D-Glucuronide beta-glucuronidase  extracellular, periplasmatic
   H2O + Tolcapone 3-Beta-D-Glucuronide -> D-glucuronate + Tolcapone  (periplasm)

171. Tempol 1-O-Glucuronide And 4-O-Glucoside beta-glucuronidase  extracellular, periplasmatic
   H2O + Tempol 1-O-Glucuronide And 4-O-Glucoside -> D-glucuronate + H+ + Tempol 4-O-Glucoside  (periplasm)

172. Tempol 4-O-Glucuronide beta-glucuronidase  extracellular, periplasmatic
   H2O + Tempol 4-O-Glucuronide -> D-glucuronate + H+ + Tempol Hydroxylamine  (periplasm)

173. thiomethyl-sulphoxide-acetaminophen-glucuronide beta-glucuronidase  extracellular, periplasmatic
   H2O + thiomethyl-sulphoxide-acetaminophen-glucuronide -> D-glucuronate + thiomethyl-sulphoxide-conjugate-acetaminophen  (periplasm)

174. Xylan degradation, assumed extracellular, periplasmatic
   527 H2O + Oat spelt xylan -> 528 aldehydo-D-xylose  (periplasm)

175. Eltrombopag M3 (Glucuronide Conjugate) beta-glucuronidase  extracellular, periplasmatic
   2 S-Adenosyl-L-homocysteine [cytoplasm] + Eltrombopag M3 (Glucuronide Conjugate) [periplasm] + 4 H+ [cytoplasm] + 2 NADH [cytoplasm] -> 2 S-Adenosyl-L-methionine [cytoplasm] + D-glucuronate [periplasm] + 2 NAD+ [cytoplasm] + Sb-611855 (Intermediate Of M3) [periplasm]

176. glucuronide-conjugate of 3-methoxy-acetaminophen beta-glucuronidase  extracellular, periplasmatic
   S-Adenosyl-L-methionine [cytoplasm] + glucuronide-conjugate of 3-methoxy-acetaminophen [periplasm] + H2O [periplasm] -> 3-methoxy-acetaminophen [periplasm] + S-Adenosyl-L-homocysteine [cytoplasm] + D-glucuronate [periplasm] + H+ [periplasm]